Pathway: Carotenoid biosynthesis - Fusarium graminearum
KEGG pathway fgr00906
Organism: Fusarium graminearum (Eukaryotes > Fungi > Ascomycetes > Sordariomycetes)
Genes are placed on KEGG's reference pathway by orthology. The organism may not use every step.
Class: Metabolism > Metabolism of terpenoids and polyketides

[Lycopene biosynthesis, geranylgeranyl-PP => lycopene (module M00097, complete in this genome)]
1. Geranylgeranyl diphosphate => Prephytoene diphosphate. 2 Geranylgeranyl diphosphate <=> Diphosphate + Prephytoene diphosphate (R02065, EC 2.5.1.32). Catalysed by 15-cis-phytoene synthase / lycopene beta-cyclase: FGSG_03066.
2. Prephytoene diphosphate => 15-cis-Phytoene. Prephytoene diphosphate <=> Diphosphate + 15-cis-Phytoene (R04218, EC 2.5.1.32). Catalysed by 15-cis-phytoene synthase / lycopene beta-cyclase: FGSG_03066.
3. 15-cis-Phytoene => 15,9'-dicis-Phytofluene. Reaction R09653. No gene is listed for this step.
4. 15,9'-dicis-Phytofluene => 9,15,9'-tricis-zeta-Carotene. Reaction R09654. No gene is listed for this step.
5. 9,15,9'-tricis-zeta-Carotene => 9,9'-dicis-zeta-Carotene. Reaction R09655. No gene is listed for this step.
6. 9,9'-dicis-zeta-Carotene => 7,9,9'-tricis-Neurosporene. Reaction R09656. No gene is listed for this step.
7. 7,9,9'-tricis-Neurosporene => 7,9,7',9'-tetracis-Lycopene. Reaction R09658. No gene is listed for this step.
8. 7,9,7',9'-tetracis-Lycopene => Lycopene. Reaction R07512. No gene is listed for this step.
9. From the product of step 2: 15-cis-Phytoene => all-trans-Phytofluene. 15-cis-Phytoene + Acceptor <=> all-trans-Phytofluene + Reduced acceptor (R09692, EC 1.3.99.30). Catalysed by phytoene desaturase (3,4-didehydrolycopene-forming): FGSG_03065.
10. all-trans-Phytofluene => all-trans-zeta-Carotene. all-trans-Phytofluene + Acceptor <=> all-trans-zeta-Carotene + Reduced acceptor (R04787, EC 1.3.99.30). Catalysed by phytoene desaturase (3,4-didehydrolycopene-forming): FGSG_03065.
11. all-trans-zeta-Carotene => all-trans-Neurosporene. all-trans-zeta-Carotene + Reduced acceptor + Oxygen <=> all-trans-Neurosporene + 2 H2O + Acceptor (R04798, EC 1.3.99.30). Catalysed by phytoene desaturase (3,4-didehydrolycopene-forming): FGSG_03065.
12. all-trans-Neurosporene => Lycopene. all-trans-Neurosporene + Reduced acceptor + Oxygen <=> Lycopene + Acceptor + 2 H2O (R04800, EC 1.3.99.30). Catalysed by phytoene desaturase (3,4-didehydrolycopene-forming): FGSG_03065.

[Neurosporaxanthin biosynthesis, fungi, lycopene => neurosporaxanthin (module M01042, complete in this genome)]
1. Lycopene => 3,4-Dehydrolycopene. Lycopene + Reduced acceptor + Oxygen <=> 3,4-Dehydrolycopene + Acceptor + H2O (R07518, EC 1.3.99.30). Catalysed by phytoene desaturase (3,4-didehydrolycopene-forming): FGSG_03065.
2. 3,4-Dehydrolycopene <=> Torulene (R10508, EC 5.5.1.19). Catalysed by 15-cis-phytoene synthase / lycopene beta-cyclase: FGSG_03066.
3. Torulene => 4'-Apo-beta,psi-caroten-4'-al. Torulene + Oxygen <=> 4'-Apo-beta,psi-caroten-4'-al + 3-Methyl-2-butenal (R09782, EC 1.13.11.59). Catalysed by torulene dioxygenase: FGSG_02625.
4. 4'-Apo-beta,psi-caroten-4'-al => Neurosporaxanthin. 4'-Apo-beta,psi-caroten-4'-al + NAD+ + H2O <=> Neurosporaxanthin + NADH + H+ (R09783, EC 1.2.1.82). Catalysed by beta-apo-4'-carotenal oxygenase: FGSG_09960.

[Further reactions]
- Lycopene <=> gamma-Carotene (R05341, EC 5.5.1.19). Catalysed by 15-cis-phytoene synthase / lycopene beta-cyclase: FGSG_03066.
- gamma-Carotene <=> beta-Carotene (R03824, EC 5.5.1.19). Catalysed by 15-cis-phytoene synthase / lycopene beta-cyclase: FGSG_03066.
- Prephytoene diphosphate => 15-cis-Phytoene. Prephytoene diphosphate <=> all-trans-Phytoene + Diphosphate (R07270, EC 2.5.1.32). Catalysed by 15-cis-phytoene synthase / lycopene beta-cyclase: FGSG_03066.

[Modules complete in this genome]
- Lycopene biosynthesis, geranylgeranyl-PP => lycopene (M00097)
- Neurosporaxanthin biosynthesis, fungi, lycopene => neurosporaxanthin (M01042)
